Predicted complex RGP1-RIC1-SSX4-SYNGR1
Organism: Homo sapiens
Complex Portal accession: CPX-17054

Components:
SYNGR1 (Synaptogyrin-1, UniProt O43759)
SSX4 (Protein SSX4, UniProt O60224)
RIC1 (Guanine nucleotide exchange factor subunit RIC1, UniProt Q4ADV7)
RGP1 (RAB6A-GEF complex partner protein 2, UniProt Q92546)

hu.MAP: huMAP3_11386.1
Evidence: machine learning method evidence used in automatic assertion (ECO:0008004)